Folate biosynthesis - Mycetocola zhujimingii
KEGG pathway myl00790
Organism: Mycetocola zhujimingii (Prokaryotes > Bacteria > Actinomycetota > Mycetocola)
Genes are placed on KEGG's reference pathway by orthology. The organism may not use every step.
Class: Metabolism > Metabolism of cofactors and vitamins

[Tetrahydrofolate biosynthesis, GTP => THF (module M00126, complete in this genome)]
1. GTP => Formamidopyrimidine nucleoside triphosphate. GTP + H2O <=> Formamidopyrimidine nucleoside triphosphate (R00428, EC 3.5.4.16). Catalysed by GTP cyclohydrolase IA: folE (C3E77_12110).
2. Formamidopyrimidine nucleoside triphosphate => 2,5-Diaminopyrimidine nucleoside triphosphate. Formamidopyrimidine nucleoside triphosphate + H2O <=> 2,5-Diaminopyrimidine nucleoside triphosphate + Formate (R05046, EC 3.5.4.16). Catalysed by GTP cyclohydrolase IA: folE.
3. 2,5-Diaminopyrimidine nucleoside triphosphate <=> 2,5-Diamino-6-(5'-triphosphoryl-3',4'-trihydroxy-2'-oxopentyl)-amino-4-oxopyrimidine (R05048, EC 3.5.4.16). Catalysed by GTP cyclohydrolase IA: folE.
4. 2,5-Diamino-6-(5'-triphosphoryl-3',4'-trihydroxy-2'-oxopentyl)-amino-4-oxopyrimidine => 7,8-Dihydroneopterin 3'-triphosphate. 7,8-Dihydroneopterin 3'-triphosphate + H2O <=> 2,5-Diamino-6-(5'-triphosphoryl-3',4'-trihydroxy-2'-oxopentyl)-amino-4-oxopyrimidine (R04639, EC 3.5.4.16). Catalysed by GTP cyclohydrolase IA: folE.
5. 7,8-Dihydroneopterin 3'-triphosphate => Dihydroneopterin phosphate. Reaction R04638. No gene is listed for this step.
6. Dihydroneopterin phosphate => 7,8-Dihydroneopterin. Reaction R04621. No gene is listed for this step.
  Alternative to steps 5-6: 7,8-Dihydroneopterin 3'-triphosphate => 7,8-Dihydroneopterin. 7,8-Dihydroneopterin 3'-triphosphate + 3 H2O <=> 7,8-Dihydroneopterin + 3 Orthophosphate (R04620, EC 3.1.3.1). Catalysed by alkaline phosphatase: C3E77_02990.
7. 7,8-Dihydroneopterin => 6-(Hydroxymethyl)-7,8-dihydropterin. 7,8-Dihydroneopterin <=> Glycolaldehyde + 6-(Hydroxymethyl)-7,8-dihydropterin (R03504, EC 4.1.2.25). Catalysed by 7,8-dihydroneopterin aldolase/epimerase/oxygenase: folB (C3E77_12075).
8. 6-(Hydroxymethyl)-7,8-dihydropterin => 6-Hydroxymethyl-7,8-dihydropterin diphosphate. ATP + 6-(Hydroxymethyl)-7,8-dihydropterin <=> AMP + 6-Hydroxymethyl-7,8-dihydropterin diphosphate (R03503, EC 2.7.6.3). Catalysed by 2-amino-4-hydroxy-6-hydroxymethyldihydropteridine diphosphokinase: folK (C3E77_12070).
9. From the product of step 7: 6-(Hydroxymethyl)-7,8-dihydropterin => Dihydropteroate. 6-(Hydroxymethyl)-7,8-dihydropterin + 4-Aminobenzoate <=> Dihydropteroate + H2O (R03066, EC 2.5.1.15). Catalysed by dihydropteroate synthase: folP (C3E77_12105).
10. From the product of step 8: 6-Hydroxymethyl-7,8-dihydropterin diphosphate => Dihydropteroate. 6-Hydroxymethyl-7,8-dihydropterin diphosphate + 4-Aminobenzoate <=> Diphosphate + Dihydropteroate (R03067, EC 2.5.1.15). Catalysed by dihydropteroate synthase: folP.
11. Dihydropteroate => Dihydrofolate. ATP + Dihydropteroate + L-Glutamate <=> ADP + Orthophosphate + Dihydrofolate (R02237, EC 6.3.2.12, 6.3.2.17). Catalysed by dihydrofolate synthase / folylpolyglutamate synthase: C3E77_08490.
12. Dihydrofolate <=> Tetrahydrofolate. Tetrahydrofolate + NAD+ <=> Dihydrofolate + NADH + H+ (R00936, EC 1.5.1.3). Catalysed by dihydrofolate reductase: C3E77_04930. Alternatively: Tetrahydrofolate + NADP+ <=> Dihydrofolate + NADPH + H+ (R00939, EC 1.5.1.3). Catalysed by dihydrofolate reductase: C3E77_04930.

[Further reactions]
  GTP => 2,5-Diamino-6-(5-phospho-D-ribosylamino)pyrimidin-4(3H)-one. GTP + 4 H2O <=> Formate + 2,5-Diamino-6-(5-phospho-D-ribosylamino)pyrimidin-4(3H)-one + 2 Orthophosphate (R00425, EC 3.5.4.25). Catalysed by 3,4-dihydroxy 2-butanone 4-phosphate synthase / GTP cyclohydrolase II: C3E77_03295.
  7,8-Dihydroneopterin => 7,8-Dihydroxanthopterin. 7,8-Dihydroneopterin + Oxygen <=> 7,8-Dihydroxanthopterin + Formate + Glycolaldehyde (R11037, EC 1.13.11.81). Catalysed by 7,8-dihydroneopterin aldolase/epimerase/oxygenase: folB.
  7,8-Dihydroneopterin <=> 7,8-Dihydromonapterin (R11073, EC 5.1.99.8). Catalysed by 7,8-dihydroneopterin aldolase/epimerase/oxygenase: folB.
  Dihydrofolate <=> Folate. Dihydrofolate + NAD+ <=> Folate + NADH + H+ (R02235, EC 1.5.1.3). Catalysed by dihydrofolate reductase: C3E77_04930.
  Folate => Tetrahydrofolate. Tetrahydrofolate + 2 NAD+ <=> Folate + 2 NADH + 2 H+ (R00937, EC 1.5.1.3). Catalysed by dihydrofolate reductase: C3E77_04930.
  Tetrahydrofolate <=> THF-L-glutamate. ATP + Tetrahydrofolate + L-Glutamate <=> ADP + Orthophosphate + THF-L-glutamate (R00942, EC 6.3.2.17). Catalysed by dihydrofolate synthase / folylpolyglutamate synthase: C3E77_08490.
  Folate => Tetrahydrofolate. Tetrahydrofolate + 2 NADP+ <=> Folate + 2 NADPH + 2 H+ (R00940, EC 1.5.1.3). Catalysed by dihydrofolate reductase: C3E77_04930.
  Dihydrofolate <=> Folate. Dihydrofolate + NADP+ <=> Folate + NADPH + H+ (R02236, EC 1.5.1.3). Catalysed by dihydrofolate reductase: C3E77_04930.
  7,8-Dihydrobiopterin => Tetrahydrobiopterin. Tetrahydrobiopterin + NADP+ <=> 7,8-Dihydrobiopterin + NADPH + H+ (R11765, EC 1.5.1.3). Catalysed by dihydrofolate reductase: C3E77_04930.
  Chorismate => 4-Amino-4-deoxychorismate. Chorismate + L-Glutamine <=> 4-Amino-4-deoxychorismate + L-Glutamate (R01716, EC 2.6.1.85). Catalysed by para-aminobenzoate synthetase component II: C3E77_00090; para-aminobenzoate synthetase component I: C3E77_08305.
  4-Amino-4-deoxychorismate => 4-Aminobenzoate. 4-Amino-4-deoxychorismate <=> 4-Aminobenzoate + Pyruvate (R05553, EC 4.1.3.38). Catalysed by 4-amino-4-deoxychorismate lyase: C3E77_11485.
  THF-polyglutamate <=> THF-polyglutamate. ATP + THF-polyglutamate(n) + L-Glutamate <=> ADP + Orthophosphate + THF-polyglutamate(n+1) (R04241, EC 6.3.2.17). Catalysed by dihydrofolate synthase / folylpolyglutamate synthase: C3E77_08490.

[Modules complete in this genome]
  Tetrahydrofolate biosynthesis, GTP => THF (M00126)
